# Glycerophospholipid metabolism - Alienimonas californiensis
KEGG pathway acaf00564
Organism: Alienimonas californiensis (Prokaryotes > Bacteria > Planctomycetota > Alienimonas)
The steps and any description are KEGG's general ones. This genome's genes are matched to them by orthology.
Class: Metabolism > Lipid metabolism

[Phosphatidylcholine (PC) biosynthesis, PE => PC (module M00091, complete in this genome)]
1) Phosphatidylethanolamine => Phosphatidyl-N-methylethanolamine. S-Adenosyl-L-methionine + Phosphatidylethanolamine <=> S-Adenosyl-L-homocysteine + Phosphatidyl-N-methylethanolamine (R02056, EC 2.1.1.17). Catalysed by phosphatidylethanolamine/phosphatidyl-N-methylethanolamine N-methyltransferase: CA12_12010.
2) Phosphatidyl-N-methylethanolamine => Phosphatidyl-N-dimethylethanolamine. S-Adenosyl-L-methionine + Phosphatidyl-N-methylethanolamine <=> S-Adenosyl-L-homocysteine + Phosphatidyl-N-dimethylethanolamine (R03424, EC 2.1.1.71). Catalysed by phosphatidylethanolamine/phosphatidyl-N-methylethanolamine N-methyltransferase: CA12_12010.
3) Phosphatidyl-N-dimethylethanolamine => Phosphatidylcholine. S-Adenosyl-L-methionine + Phosphatidyl-N-dimethylethanolamine <=> S-Adenosyl-L-homocysteine + Phosphatidylcholine (R01320, EC 2.1.1.71). Catalysed by phosphatidylethanolamine/phosphatidyl-N-methylethanolamine N-methyltransferase: CA12_12010.

[Phosphatidylethanolamine (PE) biosynthesis, PA => PS => PE (module M00093, complete in this genome)]
1) Phosphatidate => CDP-diacylglycerol. CTP + Phosphatidate <=> Diphosphate + CDP-diacylglycerol (R01799, EC 2.7.7.41). Catalysed by phosphatidate cytidylyltransferase: cdsA (CA12_17280).
2) CDP-diacylglycerol => Phosphatidylserine. CDP-diacylglycerol + L-Serine <=> CMP + Phosphatidylserine (R01800, EC 2.7.8.8). Catalysed by CDP-diacylglycerol---serine O-phosphatidyltransferase: CA12_00480.
3) Phosphatidylserine => Phosphatidylethanolamine. Phosphatidylserine <=> Phosphatidylethanolamine + CO2 (R02055, EC 4.1.1.65). Catalysed by phosphatidylserine decarboxylase: CA12_00470.

[Further reactions]
  sn-Glycero-3-phosphocholine => sn-Glycerol 3-phosphate + Choline. sn-Glycero-3-phosphocholine + H2O <=> Choline + sn-Glycerol 3-phosphate (R01030, EC 3.1.4.46). Catalysed by glycerophosphoryl diester phosphodiesterase: glpQ (CA12_05210).
  sn-Glycerol 3-phosphate <=> Glycerone phosphate. sn-Glycerol 3-phosphate + NAD+ <=> Glycerone phosphate + NADH + H+ (R00842, EC 1.1.1.94). Catalysed by glycerol-3-phosphate dehydrogenase (NAD(P)+): gpsA (CA12_23570).
  1-Acyl-sn-glycerol 3-phosphate => Phosphatidate. Phosphatidate + CoA <=> 1-Acyl-sn-glycerol 3-phosphate + Acyl-CoA (R02241, EC 2.3.1.51). Catalysed by 1-acyl-sn-glycerol-3-phosphate acyltransferase: plsC_1 (CA12_00520), plsC_2 (CA12_34640).
  sn-Glycerol 3-phosphate <=> Glycerone phosphate. sn-Glycerol 3-phosphate + NADP+ <=> Glycerone phosphate + NADPH + H+ (R00844, EC 1.1.1.94). Catalysed by glycerol-3-phosphate dehydrogenase (NAD(P)+): gpsA.
  sn-Glycerol 3-phosphate => 1-Acyl-sn-glycerol 3-phosphate. Acyl phosphate + sn-Glycerol 3-phosphate <=> 1-Acyl-sn-glycerol 3-phosphate + Orthophosphate (R12241, EC 2.3.1.275). Catalysed by acyl phosphate:glycerol-3-phosphate acyltransferase: plsY (CA12_22690).
  sn-Glycero-3-phosphoethanolamine => Ethanolamine + sn-Glycerol 3-phosphate. sn-Glycero-3-phosphoethanolamine + H2O <=> Ethanolamine + sn-Glycerol 3-phosphate (R01470, EC 3.1.4.46). Catalysed by glycerophosphoryl diester phosphodiesterase: glpQ.
  2-Acyl-sn-glycero-3-phosphoethanolamine => Phosphatidylethanolamine. Acyl-[acyl-carrier protein] + 2-Acyl-sn-glycero-3-phosphoethanolamine <=> Acyl-carrier protein + Phosphatidylethanolamine (R04864, EC 2.3.1.40). Catalysed by acyl-[acyl-carrier-protein]-phospholipid O-acyltransferase / long-chain-fatty-acid--[acyl-carrier-protein] ligase: aas (CA12_36830).
  CDP-diacylglycerol => Phosphatidylglycerophosphate. CDP-diacylglycerol + sn-Glycerol 3-phosphate <=> CMP + Phosphatidylglycerophosphate (R01801, EC 2.7.8.5). Catalysed by CDP-diacylglycerol---glycerol-3-phosphate 3-phosphatidyltransferase: pgsA (CA12_17220).
  Phosphatidylglycerol => Cardiolipin. 2 Phosphatidylglycerol <=> Cardiolipin + Glycerol (R07390, EC 2.7.8.-). Catalysed by cardiolipin synthase A/B: clsA (CA12_31780), ywiE (CA12_42400).

[Modules complete in this genome]
  Phosphatidylcholine (PC) biosynthesis, PE => PC (M00091)
  Phosphatidylethanolamine (PE) biosynthesis, PA => PS => PE (M00093)
